acylceramide biosynthesis and processing

Organism: Homo sapiens
Source: HumanCyc (gene list; steps from MetaCyc)
The source copy stores no step order; order and directions below are inferred from shared metabolites.

Identifier: PWY-8042
Pathway class: Sphingolipid Biosynthesis
Expected taxonomic range: Eukaryota

Reaction steps:
1. an ultra-long-chain fatty acyl-CoA + H2O => an ultra-long-chain fatty acid + coenzyme A + H+ (EC 3.1.2.-; RXN-23033)
2. an ultra-long-chain fatty acid + a reduced [NADPH-hemoprotein reductase] + dioxygen => an ultra-long-chain ω-hydroxy fatty acid + an oxidized [NADPH-hemoprotein reductase] + H2O (EC 1.14.14.177; RXN-20389)
   enzyme: ultra-long-chain fatty acid ω-hydroxylase, encoded by CYP4F22; located in endoplasmic reticulum membrane, endoplasmic reticulum
3. an ultra-long-chain ω-hydroxy fatty acid + ATP + coenzyme A => an ultra-long-chain ω-hydroxy fatty acyl-CoA + AMP + diphosphate (EC 6.2.1.M34; RXN-20390)
4. an ultra-long-chain ω-hydroxy fatty acyl-CoA + a sphingoid base => an ultra-long-chain ω-hydroxyceramide + coenzyme A + H+ (EC 2.3.1.298; RXN-20395)
   enzyme: very-long-chain ω-hydroxyceramide synthase, encoded by CERS3; located in nuclear membrane, endoplasmic reticulum, nucleus
5. a linoleate-containing triacyl-sn-glycerol + an ultra-long-chain ω-hydroxyceramide => an acylceramide + a diacyl-sn-glycerol (EC 2.3.1.296; RXN-20362)
   enzyme: ω-hydroxyceramide transacylase, encoded by PNPLA1; located in membrane
6. an acylceramide + dioxygen => a (9R)-HPODE-acylceramide (EC 1.13.11.61; RXN-23031)
7. a (9R)-HPODE-acylceramide => an epoxylated acylceramide (EC 5.4.4.7; RXN-23032)
8. an epoxylated acylceramide + a [protein]-L-glutamine + H2O => a [protein]-ultra-long-chain omega-hydroxyceramide-L-glutamine + (9R,10S,11E,13R)-9(10)-epoxy-13-hydroxyoctadec-11-enoate + ammonium (RXN-23034)

Genes (7): CYP4F22, CERS3, PNPLA1, ALOX12B, ALOXE3, SLC27A4, TGM1
